Organism: Gallibacterium salpingitidis. Proteins placed by automatic annotation (unreviewed entries).

Member: 3-deoxy-8-phosphooctulonate synthase (EC 2.5.1.55). Genes: kdsA (QS62_10555, A0A1A7NP72)
  D-arabinose 5-phosphate + phosphoenolpyruvate + H2O = 3-deoxy-alpha-D-manno-2-octulosonate-8-phosphate + phosphate [RHEA:14053]
Member: Kdo2-lipid IVA acyltransferase (EC 2.3.1.241). Genes: lpxL (QS62_04270, A0A1A7NZR7)
  an alpha-Kdo-(2->4)-alpha-Kdo-(2->6)-lipid IVA + a fatty acyl-[ACP] = an alpha-Kdo-(2->4)-alpha-Kdo-(2->6)-(acyl)-lipid IVA + holo-[ACP] [RHEA:69396]
Member: acyl-Kdo2-lipid IVA acyltransferase (EC 2.3.1.243). Genes: lpxM (QS62_01055, A0A1A7P397)
  an alpha-Kdo-(2->4)-alpha-Kdo-(2->6)-(acyl)-lipid IVA + a fatty acyl-[ACP] = an alpha-Kdo-(2->4)-alpha-Kdo-(2->6)-lipid A + holo-[ACP] [RHEA:69400]

Pathway: lipopolysaccharide biosynthesis (bacterial outer membrane biogenesis) in Gallibacterium salpingitidis.
